Mycolic acid biosynthesis - Corynebacterium aquatimens
KEGG pathway caqm00074
Organism: Corynebacterium aquatimens (Prokaryotes > Bacteria > Actinomycetota > Corynebacterium)
The steps and any description are KEGG's general ones. This genome's genes are matched to them by orthology.
Class: Metabolism > Lipid metabolism

[Mycolic acid biosynthesis, meromycolic acid + alpha-carboxyacyl-CoA + trehalose => TMM => TDM/mAGP/GMM (module M00887, complete in this genome)]
1) Very-long-chain acyl-CoA => Very-long-chain alpha-carboxyacyl-CoA. ATP + Very-long-chain acyl-CoA + HCO3- <=> ADP + Orthophosphate + Very-long-chain alpha-carboxyacyl-CoA (R13256, EC 6.4.1.-). Catalysed by acetyl-CoA/propionyl-CoA/long-chain acyl-CoA carboxylase, biotin carboxylase, biotin carboxyl carrier protein: accC (CAQUA_09320); long-chain acyl-CoA carboxylase carboxyl transferase subunit: accD2 (CAQUA_10625); propionyl-CoA/long-chain acyl-CoA carboxylase carboxyl transferase subunit: accD1 (CAQUA_09275); acyl-CoA carboxylase epsilon subunit: CAQUA_09280.
2) New starting compound: Meromycolic acid => Meromycoloyl-[acp Pks13]. ATP + Meromycolic acid + Acyl-carrier protein <=> AMP + Diphosphate + Meromycoloyl-[acp Pks13] (R13274, EC 6.2.1.-). Catalysed by fatty acyl-AMP ligase FadD32: CAQUA_10635.
3) Meromycoloyl-[acp Pks13] + Very-long-chain alpha-carboxyacyl-CoA + alpha,alpha-Trehalose => Trehalose mycolic-beta-ketoester. Meromycoloyl-[acp] + Very-long-chain alpha-carboxyacyl-CoA + alpha,alpha-Trehalose <=> Trehalose mycolic-beta-ketoester + CoA + CO2 + Acyl-carrier protein (R13275). Catalysed by polyketide synthase 13: ppsA (CAQUA_10630).
4) Trehalose mycolic-beta-ketoester => Trehalose monomycolate. Trehalose monomycolate + NADP+ <=> Trehalose mycolic-beta-ketoester + NADPH + H+ (R13276). Catalysed by mycolic acid reductase: isfD (CAQUA_02600).
5) Trehalose monomycolate => Trehalose dimycolate. 2 Trehalose monomycolate <=> alpha,alpha-Trehalose + Trehalose dimycolate (R13277, EC 2.3.1.122). Catalysed by diacylglycerol O-acyltransferase / trehalose O-mycolyltransferase / mycolyltransferase Ag85: fbpC3 (CAQUA_10655).
6) From the product of step 4: Trehalose monomycolate => mAGP. Trehalose monomycolate + AGP <=> alpha,alpha-Trehalose + mAGP (R13278, EC 2.3.1.-). Catalysed by diacylglycerol O-acyltransferase / trehalose O-mycolyltransferase / mycolyltransferase Ag85: fbpC3.
7) From the product of step 4: Trehalose monomycolate + D-Glucose => Glucose monomycolate. Trehalose monomycolate + D-Glucose <=> alpha,alpha-Trehalose + Glucose monomycolate (R13280, EC 2.3.1.-). Catalysed by diacylglycerol O-acyltransferase / trehalose O-mycolyltransferase / mycolyltransferase Ag85: fbpC3.

[Further reactions]
  Acetyl-CoA => Malonyl-CoA. ATP + Acetyl-CoA + HCO3- <=> ADP + Orthophosphate + Malonyl-CoA (R00742, EC 6.4.1.2). Catalysed by acetyl-CoA/propionyl-CoA/long-chain acyl-CoA carboxylase, biotin carboxylase, biotin carboxyl carrier protein: accC.
  Apo-[acyl-carrier protein] => Acyl-carrier protein. CoA + Apo-[acyl-carrier protein] <=> Adenosine 3',5'-bisphosphate + Acyl-carrier protein (R01625, EC 2.7.8.7). Catalysed by enterobactin synthetase component D / holo-[acyl-carrier protein] synthase: npt (CAQUA_04540).

[Other genes on the map]
  acpM (CAQUA_03485): Meromycolate extension acyl carrier protein [K02078]

[Modules complete in this genome]
  Mycolic acid biosynthesis, meromycolic acid + alpha-carboxyacyl-CoA + trehalose => TMM => TDM/mAGP/GMM (M00887)
